Protein biosynthesis > translation initiation > Pre-Initiation Complex (PIC) module > eIF2 Met-tRNA binding factor activity > eIF2-GDP recycling complex (eIF2B) > component eIF2B-delta
Ceratophyllum demersum, MapMan bin assignment (PLAZA 5.0)

Identifier: 17.4.1.2.3.4
Parent bin: Protein biosynthesis > translation initiation > Pre-Initiation Complex (PIC) module > eIF2 Met-tRNA binding factor activity > eIF2-GDP recycling complex (eIF2B)

Genes assigned to this bin (2):
- CDE01G0476
- CDE02G2012
